L-threonine degradation via oxydo-reductase pathway in Flagellimonas hymeniacidonis

Class: Amino-acid degradation. Proteins placed by automatic annotation (unreviewed entries).

Sub-pathway: glycine from L-threonine
Step 2 of 2: glycine C-acetyltransferase (EC 2.3.1.29). Genes: kbl (FVB32_06075, A0A5C8V7G7)
  glycine + acetyl-CoA = (2S)-2-amino-3-oxobutanoate + CoA [RHEA:20736]
